Organism: Hahella chejuensis KCTC 2396. Proteins placed by automatic annotation (unreviewed entries).

Sub-pathway: L-histidine from 5-phospho-alpha-D-ribose 1-diphosphate
Step 3 of 9: phosphoribosyl-AMP cyclohydrolase (EC 3.5.4.19); phosphoribosyl-ATP diphosphatase (EC 3.6.1.31). Genes: hisI (HCH_10001, Q2SLC2), hisI (HCH_01079, Q2SN15)
  1-(5-phospho-beta-D-ribosyl)-5'-AMP + H2O = 1-(5-phospho-beta-D-ribosyl)-5-[(5-phospho-beta-D-ribosylamino)methylideneamino]imidazole-4-carboxamide [RHEA:20049]
  1-(5-phospho-beta-D-ribosyl)-ATP + H2O = 1-(5-phospho-beta-D-ribosyl)-5'-AMP + diphosphate + H(+) [RHEA:22828]
Step 5 of 9: imidazole glycerol-phosphate synthase (EC 4.3.2.10). Genes: HCH_04825 (Q2SCV5)
  5-[(5-phospho-1-deoxy-D-ribulos-1-ylimino)methylamino]-1-(5-phospho-beta-D-ribosyl)imidazole-4-carboxamide + L-glutamine = D-erythro-1-(imidazol-4-yl)glycerol 3-phosphate + 5-amino-1-(5-phospho-beta-D-ribosyl)imidazole-4-carboxamide + L-glutamate + H(+) [RHEA:24793]
Step 5 of 9: imidazole glycerol-phosphate synthase (EC 4.3.2.10); glutaminase (EC 3.5.1.2). Genes: hisH2 (HCH_04826, Q2SCV4), hisH1 (HCH_01345, Q2SMB4)
  5-[(5-phospho-1-deoxy-D-ribulos-1-ylimino)methylamino]-1-(5-phospho-beta-D-ribosyl)imidazole-4-carboxamide + L-glutamine = D-erythro-1-(imidazol-4-yl)glycerol 3-phosphate + 5-amino-1-(5-phospho-beta-D-ribosyl)imidazole-4-carboxamide + L-glutamate + H(+) [RHEA:24793]
  L-glutamine + H2O = L-glutamate + NH4(+) [RHEA:15889]
Step 9 of 9: histidinol dehydrogenase (EC 1.1.1.23). Genes: hisD (HCH_05305, Q2SBJ6)
  L-histidinol + 2 NAD(+) + H2O = L-histidine + 2 NADH + 3 H(+) [RHEA:20641]

Pathway: L-histidine biosynthesis (amino-acid biosynthesis) in Hahella chejuensis KCTC 2396.
